One subsystem of EMBL GEMs Prochlorococcus marinus str MIT 9312, a genome-scale metabolic model of Prochlorococcus marinus str MIT 9312: 15 reactions and 10 genes.
The model file names no subsystems; reactions are grouped by the subsystem or pathway that their identifiers have in BiGG, VMH, KEGG or MetaCyc, so a group may be only a fragment of its pathway.

1. Adenosylhomocysteinase, EC 3.3.1.1
   S-Adenosyl-L-homocysteine + H2O <-> Adenosine + L-Homocysteine  (cytosol)
   Genes: WP_011377260.1

2. Methionine synthase, EC 2.1.1.13
   5-Methyltetrahydrofolate + L-Homocysteine -> H+ + L-Methionine + 5,6,7,8-Tetrahydrofolate  (cytosol)
   Genes: WP_011376477.1

3. Methionine adenosyltransferase, EC 2.5.1.6
   ATP + H2O + L-Methionine -> S-Adenosyl-L-methionine + Phosphate + Diphosphate  (cytosol)
   Genes: WP_011375879.1

4. Methionine oxidation (spontaneous)
   Hydrogen peroxide + L-Methionine -> H2O + L-Methionine Sulfoxide  (cytosol)
   Genes: none (spontaneous)

5. L-methionine-S-oxide reductase, EC 1.8.4.14
   L-Methionine Sulfoxide + Reduced thioredoxin -> H2O + L-Methionine + Oxidized thioredoxin  (cytosol)
   Genes: WP_011376399.1 or WP_011376975.1

6. Methionine oxidation 2 (spontaneous)
   Hydrogen peroxide + L-Methionine -> H2O + L-methionine-R-sulfoxide  (cytosol)
   Genes: none (spontaneous)

7. L-methionine-R-sulfoxide reductase, EC 1.8.4.14
   L-methionine-R-sulfoxide + Reduced thioredoxin -> H2O + L-Methionine + Oxidized thioredoxin  (cytosol)
   Genes: WP_011375580.1 or WP_011376975.1

8. Homoserine O trans acetylase, EC 2.3.1.31
   Acetyl-CoA + L-Homoserine <-> CoA + O Acetyl L homoserine  (cytosol)
   Genes: WP_011376198.1

9. O acetylhomoserine  thiol  lyase, EC 2.5.1.49
   Hydrogen sulfide + O Acetyl L homoserine -> Acetate + H+ + L-Homocysteine  (cytosol)
   Genes: WP_011375965.1 or WP_011376198.1

10. Metb1, EC 2.5.1.48
   L-Cysteine + O Acetyl L homoserine -> Acetate + L-Cystathionine + H+  (cytosol)
   Genes: WP_011375964.1 or WP_011375965.1

11. Cystathionine g lyase, EC 4.4.1.1
   L-Cystathionine + H2O -> 2-Oxobutanoate + L-Cysteine + Ammonium  (cytosol)
   Genes: WP_011375965.1

12. O-succinylhomoserine lyase (L-cysteine), EC 2.5.1.48
   L-Cysteine + O-Succinyl-L-homoserine -> L-Cystathionine + H+ + Succinate  (cytosol)
   Genes: WP_011375965.1

13. Homoserine O-succinyltransferase, EC 2.3.1.46
   L-Homoserine + Succinyl-CoA -> CoA + O-Succinyl-L-homoserine  (cytosol)
   Genes: WP_036924645.1

14. O-succinylhomoserine lyase (H2S), EC 2.5.1.48
   Hydrogen sulfide + O-Succinyl-L-homoserine -> H+ + L-Homocysteine + Succinate  (cytosol)
   Genes: WP_011375965.1 or WP_011376198.1

15. O succinylhomoserine lyase  elimination   reversible, EC 4.2.99.9
   H2O + O-Succinyl-L-homoserine -> 2-Oxobutanoate + H+ + Ammonium + Succinate  (cytosol)
   Genes: WP_011375964.1 or WP_011375965.1

Genes: WP_011377260.1, WP_011375965.1, WP_011376198.1, WP_036924645.1, WP_011375879.1, WP_011375964.1, WP_011376477.1, WP_011376399.1, WP_011376975.1, WP_011375580.1

Subsystem: Methionine Metabolism